Phospholipid metabolism in Slackia heliotrinireducens DSM 20476

Class: Lipid metabolism. Proteins placed by automatic annotation (unreviewed entries).

Member: CDP-diacylglycerol--glycerol-3-phosphate 1-phosphatidyltransferase (EC 2.7.8.5). Genes: Shel_10710 (C7N5C1)
  a CDP-1,2-diacyl-sn-glycerol + sn-glycerol 3-phosphate = a 1,2-diacyl-sn-glycero-3-phospho-(1'-sn-glycero-3'-phosphate) + CMP + H(+) [RHEA:12593]
Member: acyl phosphate:glycerol-3-phosphate acyltransferase (EC 2.3.1.275). Genes: plsY (Shel_09710, C7N524)
  an acyl phosphate + sn-glycerol 3-phosphate = a 1-acyl-sn-glycero-3-phosphate + phosphate [RHEA:34075]
Member: phosphate acyltransferase (EC 2.3.1.274). Genes: plsX (Shel_10060, C7N558)
  a fatty acyl-[ACP] + phosphate = an acyl phosphate + holo-[ACP] [RHEA:42292]
